Molybdopterin biosynthesis in candidate division MSBL1 archaeon SCGC-AAA261O19

Class: Cofactor biosynthesis. Proteins placed by automatic annotation (unreviewed entries).

Member: molybdopterin molybdotransferase (EC 2.10.1.1). Genes: AKJ48_03895 (A0A133VAH3)
  adenylyl-molybdopterin + molybdate = Mo-molybdopterin + AMP + H(+) [RHEA:35047]
Member: GTP 3',8-cyclase (EC 4.1.99.22). Genes: moaA (AKJ48_03885, A0A133VAK5)
  GTP + AH2 + S-adenosyl-L-methionine = (8S)-3',8-cyclo-7,8-dihydroguanosine 5'-triphosphate + 5'-deoxyadenosine + L-methionine + A + H(+) [RHEA:49576]
